NAD(+) biosynthesis in Alkaliphilus serpentinus

Class: Cofactor biosynthesis. Proteins placed by automatic annotation (unreviewed entries).

Sub-pathway: nicotinate D-ribonucleotide from nicotinate
Step 1 of 1: nicotinate phosphoribosyltransferase (EC 6.3.4.21). Genes: F8153_03620 (A0A833HQE6)
  5-phospho-alpha-D-ribose 1-diphosphate + nicotinate + ATP + H2O = nicotinate beta-D-ribonucleotide + ADP + phosphate + diphosphate [RHEA:36163]

Sub-pathway: deamido-NAD(+) from nicotinate D-ribonucleotide
Step 1 of 1: nicotinate-nucleotide adenylyltransferase (EC 2.7.7.18). Genes: nadD (F8153_00790, A0A833HR81)
  nicotinate beta-D-ribonucleotide + ATP + H(+) = deamido-NAD(+) + diphosphate [RHEA:22860]

Sub-pathway: NAD(+) from deamido-NAD(+) (ammonia route)
Step 1 of 1: NAD(+) synthase (EC 6.3.1.5). Genes: nadE (F8153_04595, A0A833HQ35)
  deamido-NAD(+) + NH4(+) + ATP = AMP + diphosphate + NAD(+) + H(+) [RHEA:21188]

Sub-pathway: quinolinate from L-kynurenine
Step 2 of 3: kynureninase (EC 3.7.1.3). Genes: kynU (F8153_05375, A0A833HPN2)
  3-hydroxy-L-kynurenine + H2O = 3-hydroxyanthranilate + L-alanine + H(+) [RHEA:25143]
  L-kynurenine + H2O = anthranilate + L-alanine + H(+) [RHEA:16813]
